ecModel_batch_curated (Yeast-Species-GEMs, ec_Zygosaccharomyces_rouxii_GEM): Reactions with no subsystem (part 9 of 18)
Organism: Zygosaccharomyces rouxii
3297 reactions and 568 genes.

1439. phosphatidylethanolamine (1-18:0, 2-16:1) transport, ER membrane-lipid particle (reversible)
   phosphatidylethanolamine (1-18:0, 2-16:1) [lipid particle] => phosphatidylethanolamine (1-18:0, 2-16:1) [endoplasmic reticulum membrane]

1440. phosphatidylethanolamine (1-18:0, 2-16:1) transport, mitochondrial membrane-ER membrane (reversible)
   phosphatidylethanolamine (1-18:0, 2-16:1) [endoplasmic reticulum membrane] => phosphatidylethanolamine (1-18:0, 2-16:1) [mitochondrial membrane]

1441. phosphatidylethanolamine (1-18:0, 2-16:1) transport, mitochondrial membrane-ER membrane
   phosphatidylethanolamine (1-18:0, 2-16:1) [mitochondrial membrane] => phosphatidylethanolamine (1-18:0, 2-16:1) [endoplasmic reticulum membrane]

1442. phosphatidylethanolamine (1-18:0, 2-16:1) transport, vacuolar membrane-ER membrane (reversible)
   phosphatidylethanolamine (1-18:0, 2-16:1) [endoplasmic reticulum membrane] => phosphatidylethanolamine (1-18:0, 2-16:1) [vacuolar membrane]

1443. phosphatidylethanolamine (1-18:0, 2-16:1) transport, vacuolar membrane-ER membrane
   phosphatidylethanolamine (1-18:0, 2-16:1) [vacuolar membrane] => phosphatidylethanolamine (1-18:0, 2-16:1) [endoplasmic reticulum membrane]

1444. phosphatidylethanolamine (1-18:0, 2-16:1) transport, ER membrane-cell envelope (arm)
   phosphatidylethanolamine (1-18:0, 2-16:1) => pmet_r_3887  (endoplasmic reticulum membrane)
   Genes: C5DVA6_ZYGRC or C5DRV7_ZYGRC

1445. phosphatidylethanolamine (1-18:0, 2-16:1) transport, ER membrane-cell envelope (No1)
   1.0288e-10 prot_C5DVA6 [cytoplasm] + pmet_r_3887 [endoplasmic reticulum membrane] => phosphatidylethanolamine (1-18:0, 2-16:1) [cell envelope]
   Genes: C5DVA6_ZYGRC

1446. phosphatidylethanolamine (1-18:0, 2-16:1) transport, ER membrane-cell envelope (reversible) (arm)
   phosphatidylethanolamine (1-18:0, 2-16:1) => pmet_r_3887_REV  (cell envelope)
   Genes: C5DVA6_ZYGRC or C5DRV7_ZYGRC

1447. phosphatidylethanolamine (1-18:0, 2-16:1) transport, ER membrane-cell envelope (reversible) (No1)
   1.0288e-10 prot_C5DVA6 [cytoplasm] + pmet_r_3887_REV [cell envelope] => phosphatidylethanolamine (1-18:0, 2-16:1) [endoplasmic reticulum membrane]
   Genes: C5DVA6_ZYGRC

1448. phosphatidylethanolamine (1-18:0, 2-16:1) transport, Golgi membrane-ER membrane (reversible) (arm)
   phosphatidylethanolamine (1-18:0, 2-16:1) => pmet_r_3823_REV  (endoplasmic reticulum membrane)
   Genes: C5DVA6_ZYGRC or C5DRV7_ZYGRC

1449. phosphatidylethanolamine (1-18:0, 2-16:1) transport, Golgi membrane-ER membrane (reversible) (No1)
   1.0288e-10 prot_C5DVA6 [cytoplasm] + pmet_r_3823_REV [endoplasmic reticulum membrane] => phosphatidylethanolamine (1-18:0, 2-16:1) [Golgi membrane]
   Genes: C5DVA6_ZYGRC

1450. phosphatidylethanolamine (1-18:0, 2-16:1) transport, Golgi membrane-ER membrane (arm)
   phosphatidylethanolamine (1-18:0, 2-16:1) => pmet_r_3823  (Golgi membrane)
   Genes: C5DVA6_ZYGRC or C5DRV7_ZYGRC

1451. phosphatidylethanolamine (1-18:0, 2-16:1) transport, Golgi membrane-ER membrane (No1)
   1.0288e-10 prot_C5DVA6 [cytoplasm] + pmet_r_3823 [Golgi membrane] => phosphatidylethanolamine (1-18:0, 2-16:1) [endoplasmic reticulum membrane]
   Genes: C5DVA6_ZYGRC

1452. phosphatidylethanolamine (1-18:0, 2-16:1) transport, Golgi membrane-ER membrane (reversible) (No2)
   1.0288e-10 prot_C5DRV7 [cytoplasm] + pmet_r_3823_REV [endoplasmic reticulum membrane] => phosphatidylethanolamine (1-18:0, 2-16:1) [Golgi membrane]
   Genes: C5DRV7_ZYGRC

1453. phosphatidylethanolamine (1-18:0, 2-16:1) transport, ER membrane-cell envelope (reversible) (No2)
   1.0288e-10 prot_C5DRV7 [cytoplasm] + pmet_r_3887_REV [cell envelope] => phosphatidylethanolamine (1-18:0, 2-16:1) [endoplasmic reticulum membrane]
   Genes: C5DRV7_ZYGRC

1454. phosphatidylethanolamine (1-18:0, 2-16:1) transport, ER membrane-cell envelope (No2)
   1.0288e-10 prot_C5DRV7 [cytoplasm] + pmet_r_3887 [endoplasmic reticulum membrane] => phosphatidylethanolamine (1-18:0, 2-16:1) [cell envelope]
   Genes: C5DRV7_ZYGRC

1455. phosphatidylethanolamine (1-18:1, 2-16:1) transport, Golgi membrane-ER membrane (No2)
   1.0288e-10 prot_C5DRV7 [cytoplasm] + pmet_r_3824 [Golgi membrane] => phosphatidylethanolamine (1-18:1, 2-16:1) [endoplasmic reticulum membrane]
   Genes: C5DRV7_ZYGRC

1456. phosphatidylethanolamine (1-18:1, 2-16:1) [endoplasmic reticulum membrane] SLIME rxn
   phosphatidylethanolamine (1-18:1, 2-16:1) [endoplasmic reticulum membrane] => 0.715992 phosphatidylethanolamine backbone [endoplasmic reticulum membrane] + 0.254413 C16:1 chain [cytoplasm] + 0.282467 C18:1 chain [cytoplasm]
   Note: NOTES: pseudo-reaction part of the SLIMEr formalism (PR #112); units in mg/gDWh

1457. phosphatidylethanolamine (1-18:1, 2-16:1) transport, ER membrane-lipid particle
   phosphatidylethanolamine (1-18:1, 2-16:1) [endoplasmic reticulum membrane] => phosphatidylethanolamine (1-18:1, 2-16:1) [lipid particle]

1458. phosphatidylethanolamine (1-18:1, 2-16:1) transport, ER membrane-lipid particle (reversible)
   phosphatidylethanolamine (1-18:1, 2-16:1) [lipid particle] => phosphatidylethanolamine (1-18:1, 2-16:1) [endoplasmic reticulum membrane]

1459. phosphatidylethanolamine (1-18:1, 2-16:1) transport, mitochondrial membrane-ER membrane (reversible)
   phosphatidylethanolamine (1-18:1, 2-16:1) [endoplasmic reticulum membrane] => phosphatidylethanolamine (1-18:1, 2-16:1) [mitochondrial membrane]

1460. phosphatidylethanolamine (1-18:1, 2-16:1) transport, mitochondrial membrane-ER membrane
   phosphatidylethanolamine (1-18:1, 2-16:1) [mitochondrial membrane] => phosphatidylethanolamine (1-18:1, 2-16:1) [endoplasmic reticulum membrane]

1461. phosphatidylethanolamine (1-18:1, 2-16:1) transport, vacuolar membrane-ER membrane (reversible)
   phosphatidylethanolamine (1-18:1, 2-16:1) [endoplasmic reticulum membrane] => phosphatidylethanolamine (1-18:1, 2-16:1) [vacuolar membrane]

1462. phosphatidylethanolamine (1-18:1, 2-16:1) transport, vacuolar membrane-ER membrane
   phosphatidylethanolamine (1-18:1, 2-16:1) [vacuolar membrane] => phosphatidylethanolamine (1-18:1, 2-16:1) [endoplasmic reticulum membrane]

1463. phosphatidylethanolamine (1-18:1, 2-16:1) transport, ER membrane-cell envelope (arm)
   phosphatidylethanolamine (1-18:1, 2-16:1) => pmet_r_3888  (endoplasmic reticulum membrane)
   Genes: C5DVA6_ZYGRC or C5DRV7_ZYGRC

1464. phosphatidylethanolamine (1-18:1, 2-16:1) transport, ER membrane-cell envelope (No1)
   1.0288e-10 prot_C5DVA6 [cytoplasm] + pmet_r_3888 [endoplasmic reticulum membrane] => phosphatidylethanolamine (1-18:1, 2-16:1) [cell envelope]
   Genes: C5DVA6_ZYGRC

1465. phosphatidylethanolamine (1-18:1, 2-16:1) transport, ER membrane-cell envelope (reversible) (arm)
   phosphatidylethanolamine (1-18:1, 2-16:1) => pmet_r_3888_REV  (cell envelope)
   Genes: C5DVA6_ZYGRC or C5DRV7_ZYGRC

1466. phosphatidylethanolamine (1-18:1, 2-16:1) transport, ER membrane-cell envelope (reversible) (No1)
   1.0288e-10 prot_C5DVA6 [cytoplasm] + pmet_r_3888_REV [cell envelope] => phosphatidylethanolamine (1-18:1, 2-16:1) [endoplasmic reticulum membrane]
   Genes: C5DVA6_ZYGRC

1467. phosphatidylethanolamine (1-18:1, 2-16:1) transport, Golgi membrane-ER membrane (reversible) (arm)
   phosphatidylethanolamine (1-18:1, 2-16:1) => pmet_r_3824_REV  (endoplasmic reticulum membrane)
   Genes: C5DVA6_ZYGRC or C5DRV7_ZYGRC

1468. phosphatidylethanolamine (1-18:1, 2-16:1) transport, Golgi membrane-ER membrane (reversible) (No1)
   1.0288e-10 prot_C5DVA6 [cytoplasm] + pmet_r_3824_REV [endoplasmic reticulum membrane] => phosphatidylethanolamine (1-18:1, 2-16:1) [Golgi membrane]
   Genes: C5DVA6_ZYGRC

1469. phosphatidylethanolamine (1-18:1, 2-16:1) transport, Golgi membrane-ER membrane (arm)
   phosphatidylethanolamine (1-18:1, 2-16:1) => pmet_r_3824  (Golgi membrane)
   Genes: C5DVA6_ZYGRC or C5DRV7_ZYGRC

1470. phosphatidylethanolamine (1-18:1, 2-16:1) transport, Golgi membrane-ER membrane (No1)
   1.0288e-10 prot_C5DVA6 [cytoplasm] + pmet_r_3824 [Golgi membrane] => phosphatidylethanolamine (1-18:1, 2-16:1) [endoplasmic reticulum membrane]
   Genes: C5DVA6_ZYGRC

1471. phosphatidylethanolamine (1-18:1, 2-16:1) transport, Golgi membrane-ER membrane (reversible) (No2)
   1.0288e-10 prot_C5DRV7 [cytoplasm] + pmet_r_3824_REV [endoplasmic reticulum membrane] => phosphatidylethanolamine (1-18:1, 2-16:1) [Golgi membrane]
   Genes: C5DRV7_ZYGRC

1472. phosphatidylethanolamine (1-18:1, 2-16:1) transport, ER membrane-cell envelope (reversible) (No2)
   1.0288e-10 prot_C5DRV7 [cytoplasm] + pmet_r_3888_REV [cell envelope] => phosphatidylethanolamine (1-18:1, 2-16:1) [endoplasmic reticulum membrane]
   Genes: C5DRV7_ZYGRC

1473. phosphatidylethanolamine (1-18:1, 2-16:1) transport, ER membrane-cell envelope (No2)
   1.0288e-10 prot_C5DRV7 [cytoplasm] + pmet_r_3888 [endoplasmic reticulum membrane] => phosphatidylethanolamine (1-18:1, 2-16:1) [cell envelope]
   Genes: C5DRV7_ZYGRC

1474. phosphatidylethanolamine (1-16:0, 2-18:1) transport, Golgi membrane-ER membrane (No2)
   1.0288e-10 prot_C5DRV7 [cytoplasm] + pmet_r_3825 [Golgi membrane] => phosphatidylethanolamine (1-16:0, 2-18:1) [endoplasmic reticulum membrane]
   Genes: C5DRV7_ZYGRC

1475. phosphatidylethanolamine (1-16:0, 2-18:1) [endoplasmic reticulum membrane] SLIME rxn
   phosphatidylethanolamine (1-16:0, 2-18:1) [endoplasmic reticulum membrane] => 0.718008 phosphatidylethanolamine backbone [endoplasmic reticulum membrane] + 0.256429 C16:0 chain [cytoplasm] + 0.282467 C18:1 chain [cytoplasm]
   Note: NOTES: pseudo-reaction part of the SLIMEr formalism (PR #112); units in mg/gDWh

1476. phosphatidylethanolamine (1-16:0, 2-18:1) transport, ER membrane-lipid particle
   phosphatidylethanolamine (1-16:0, 2-18:1) [endoplasmic reticulum membrane] => phosphatidylethanolamine (1-16:0, 2-18:1) [lipid particle]

1477. phosphatidylethanolamine (1-16:0, 2-18:1) transport, ER membrane-lipid particle (reversible)
   phosphatidylethanolamine (1-16:0, 2-18:1) [lipid particle] => phosphatidylethanolamine (1-16:0, 2-18:1) [endoplasmic reticulum membrane]

1478. phosphatidylethanolamine (1-16:0, 2-18:1) transport, mitochondrial membrane-ER membrane (reversible)
   phosphatidylethanolamine (1-16:0, 2-18:1) [endoplasmic reticulum membrane] => phosphatidylethanolamine (1-16:0, 2-18:1) [mitochondrial membrane]

1479. phosphatidylethanolamine (1-16:0, 2-18:1) transport, mitochondrial membrane-ER membrane
   phosphatidylethanolamine (1-16:0, 2-18:1) [mitochondrial membrane] => phosphatidylethanolamine (1-16:0, 2-18:1) [endoplasmic reticulum membrane]

1480. phosphatidylethanolamine (1-16:0, 2-18:1) transport, vacuolar membrane-ER membrane (reversible)
   phosphatidylethanolamine (1-16:0, 2-18:1) [endoplasmic reticulum membrane] => phosphatidylethanolamine (1-16:0, 2-18:1) [vacuolar membrane]

1481. phosphatidylethanolamine (1-16:0, 2-18:1) transport, vacuolar membrane-ER membrane
   phosphatidylethanolamine (1-16:0, 2-18:1) [vacuolar membrane] => phosphatidylethanolamine (1-16:0, 2-18:1) [endoplasmic reticulum membrane]

1482. phosphatidylethanolamine (1-16:0, 2-18:1) transport, ER membrane-cell envelope (arm)
   phosphatidylethanolamine (1-16:0, 2-18:1) => pmet_r_3889  (endoplasmic reticulum membrane)
   Genes: C5DVA6_ZYGRC or C5DRV7_ZYGRC

1483. phosphatidylethanolamine (1-16:0, 2-18:1) transport, ER membrane-cell envelope (No1)
   1.0288e-10 prot_C5DVA6 [cytoplasm] + pmet_r_3889 [endoplasmic reticulum membrane] => phosphatidylethanolamine (1-16:0, 2-18:1) [cell envelope]
   Genes: C5DVA6_ZYGRC

1484. phosphatidylethanolamine (1-16:0, 2-18:1) transport, ER membrane-cell envelope (reversible) (arm)
   phosphatidylethanolamine (1-16:0, 2-18:1) => pmet_r_3889_REV  (cell envelope)
   Genes: C5DVA6_ZYGRC or C5DRV7_ZYGRC

1485. phosphatidylethanolamine (1-16:0, 2-18:1) transport, ER membrane-cell envelope (reversible) (No1)
   1.0288e-10 prot_C5DVA6 [cytoplasm] + pmet_r_3889_REV [cell envelope] => phosphatidylethanolamine (1-16:0, 2-18:1) [endoplasmic reticulum membrane]
   Genes: C5DVA6_ZYGRC

1486. phosphatidylethanolamine (1-16:0, 2-18:1) transport, Golgi membrane-ER membrane (reversible) (arm)
   phosphatidylethanolamine (1-16:0, 2-18:1) => pmet_r_3825_REV  (endoplasmic reticulum membrane)
   Genes: C5DVA6_ZYGRC or C5DRV7_ZYGRC

1487. phosphatidylethanolamine (1-16:0, 2-18:1) transport, Golgi membrane-ER membrane (reversible) (No1)
   1.0288e-10 prot_C5DVA6 [cytoplasm] + pmet_r_3825_REV [endoplasmic reticulum membrane] => phosphatidylethanolamine (1-16:0, 2-18:1) [Golgi membrane]
   Genes: C5DVA6_ZYGRC

1488. phosphatidylethanolamine (1-16:0, 2-18:1) transport, Golgi membrane-ER membrane (arm)
   phosphatidylethanolamine (1-16:0, 2-18:1) => pmet_r_3825  (Golgi membrane)
   Genes: C5DVA6_ZYGRC or C5DRV7_ZYGRC

1489. phosphatidylethanolamine (1-16:0, 2-18:1) transport, Golgi membrane-ER membrane (No1)
   1.0288e-10 prot_C5DVA6 [cytoplasm] + pmet_r_3825 [Golgi membrane] => phosphatidylethanolamine (1-16:0, 2-18:1) [endoplasmic reticulum membrane]
   Genes: C5DVA6_ZYGRC

1490. phosphatidylethanolamine (1-16:0, 2-18:1) transport, Golgi membrane-ER membrane (reversible) (No2)
   1.0288e-10 prot_C5DRV7 [cytoplasm] + pmet_r_3825_REV [endoplasmic reticulum membrane] => phosphatidylethanolamine (1-16:0, 2-18:1) [Golgi membrane]
   Genes: C5DRV7_ZYGRC

1491. phosphatidylethanolamine (1-16:0, 2-18:1) transport, ER membrane-cell envelope (reversible) (No2)
   1.0288e-10 prot_C5DRV7 [cytoplasm] + pmet_r_3889_REV [cell envelope] => phosphatidylethanolamine (1-16:0, 2-18:1) [endoplasmic reticulum membrane]
   Genes: C5DRV7_ZYGRC

1492. phosphatidylethanolamine (1-16:0, 2-18:1) transport, ER membrane-cell envelope (No2)
   1.0288e-10 prot_C5DRV7 [cytoplasm] + pmet_r_3889 [endoplasmic reticulum membrane] => phosphatidylethanolamine (1-16:0, 2-18:1) [cell envelope]
   Genes: C5DRV7_ZYGRC

1493. phosphatidylethanolamine (1-16:1, 2-18:1) transport, Golgi membrane-ER membrane (No2)
   1.0288e-10 prot_C5DRV7 [cytoplasm] + pmet_r_3826 [Golgi membrane] => phosphatidylethanolamine (1-16:1, 2-18:1) [endoplasmic reticulum membrane]
   Genes: C5DRV7_ZYGRC

1494. phosphatidylethanolamine (1-16:1, 2-18:1) [endoplasmic reticulum membrane] SLIME rxn
   phosphatidylethanolamine (1-16:1, 2-18:1) [endoplasmic reticulum membrane] => 0.715992 phosphatidylethanolamine backbone [endoplasmic reticulum membrane] + 0.254413 C16:1 chain [cytoplasm] + 0.282467 C18:1 chain [cytoplasm]
   Note: NOTES: pseudo-reaction part of the SLIMEr formalism (PR #112); units in mg/gDWh

1495. phosphatidylethanolamine (1-16:1, 2-18:1) transport, ER membrane-lipid particle
   phosphatidylethanolamine (1-16:1, 2-18:1) [endoplasmic reticulum membrane] => phosphatidylethanolamine (1-16:1, 2-18:1) [lipid particle]

1496. phosphatidylethanolamine (1-16:1, 2-18:1) transport, ER membrane-lipid particle (reversible)
   phosphatidylethanolamine (1-16:1, 2-18:1) [lipid particle] => phosphatidylethanolamine (1-16:1, 2-18:1) [endoplasmic reticulum membrane]

1497. phosphatidylethanolamine (1-16:1, 2-18:1) transport, mitochondrial membrane-ER membrane (reversible)
   phosphatidylethanolamine (1-16:1, 2-18:1) [endoplasmic reticulum membrane] => phosphatidylethanolamine (1-16:1, 2-18:1) [mitochondrial membrane]

1498. phosphatidylethanolamine (1-16:1, 2-18:1) transport, mitochondrial membrane-ER membrane
   phosphatidylethanolamine (1-16:1, 2-18:1) [mitochondrial membrane] => phosphatidylethanolamine (1-16:1, 2-18:1) [endoplasmic reticulum membrane]

1499. phosphatidylethanolamine (1-16:1, 2-18:1) transport, vacuolar membrane-ER membrane (reversible)
   phosphatidylethanolamine (1-16:1, 2-18:1) [endoplasmic reticulum membrane] => phosphatidylethanolamine (1-16:1, 2-18:1) [vacuolar membrane]

1500. phosphatidylethanolamine (1-16:1, 2-18:1) transport, vacuolar membrane-ER membrane
   phosphatidylethanolamine (1-16:1, 2-18:1) [vacuolar membrane] => phosphatidylethanolamine (1-16:1, 2-18:1) [endoplasmic reticulum membrane]

1501. phosphatidylethanolamine (1-16:1, 2-18:1) transport, ER membrane-cell envelope (arm)
   phosphatidylethanolamine (1-16:1, 2-18:1) => pmet_r_3890  (endoplasmic reticulum membrane)
   Genes: C5DVA6_ZYGRC or C5DRV7_ZYGRC

1502. phosphatidylethanolamine (1-16:1, 2-18:1) transport, ER membrane-cell envelope (No1)
   1.0288e-10 prot_C5DVA6 [cytoplasm] + pmet_r_3890 [endoplasmic reticulum membrane] => phosphatidylethanolamine (1-16:1, 2-18:1) [cell envelope]
   Genes: C5DVA6_ZYGRC

1503. phosphatidylethanolamine (1-16:1, 2-18:1) transport, ER membrane-cell envelope (reversible) (arm)
   phosphatidylethanolamine (1-16:1, 2-18:1) => pmet_r_3890_REV  (cell envelope)
   Genes: C5DVA6_ZYGRC or C5DRV7_ZYGRC

1504. phosphatidylethanolamine (1-16:1, 2-18:1) transport, ER membrane-cell envelope (reversible) (No1)
   1.0288e-10 prot_C5DVA6 [cytoplasm] + pmet_r_3890_REV [cell envelope] => phosphatidylethanolamine (1-16:1, 2-18:1) [endoplasmic reticulum membrane]
   Genes: C5DVA6_ZYGRC

1505. phosphatidylethanolamine (1-16:1, 2-18:1) transport, Golgi membrane-ER membrane (reversible) (arm)
   phosphatidylethanolamine (1-16:1, 2-18:1) => pmet_r_3826_REV  (endoplasmic reticulum membrane)
   Genes: C5DVA6_ZYGRC or C5DRV7_ZYGRC

1506. phosphatidylethanolamine (1-16:1, 2-18:1) transport, Golgi membrane-ER membrane (reversible) (No1)
   1.0288e-10 prot_C5DVA6 [cytoplasm] + pmet_r_3826_REV [endoplasmic reticulum membrane] => phosphatidylethanolamine (1-16:1, 2-18:1) [Golgi membrane]
   Genes: C5DVA6_ZYGRC

1507. phosphatidylethanolamine (1-16:1, 2-18:1) transport, Golgi membrane-ER membrane (arm)
   phosphatidylethanolamine (1-16:1, 2-18:1) => pmet_r_3826  (Golgi membrane)
   Genes: C5DVA6_ZYGRC or C5DRV7_ZYGRC

1508. phosphatidylethanolamine (1-16:1, 2-18:1) transport, Golgi membrane-ER membrane (No1)
   1.0288e-10 prot_C5DVA6 [cytoplasm] + pmet_r_3826 [Golgi membrane] => phosphatidylethanolamine (1-16:1, 2-18:1) [endoplasmic reticulum membrane]
   Genes: C5DVA6_ZYGRC

1509. phosphatidylethanolamine (1-16:1, 2-18:1) transport, Golgi membrane-ER membrane (reversible) (No2)
   1.0288e-10 prot_C5DRV7 [cytoplasm] + pmet_r_3826_REV [endoplasmic reticulum membrane] => phosphatidylethanolamine (1-16:1, 2-18:1) [Golgi membrane]
   Genes: C5DRV7_ZYGRC

1510. phosphatidylethanolamine (1-16:1, 2-18:1) transport, ER membrane-cell envelope (reversible) (No2)
   1.0288e-10 prot_C5DRV7 [cytoplasm] + pmet_r_3890_REV [cell envelope] => phosphatidylethanolamine (1-16:1, 2-18:1) [endoplasmic reticulum membrane]
   Genes: C5DRV7_ZYGRC

1511. phosphatidylethanolamine (1-16:1, 2-18:1) transport, ER membrane-cell envelope (No2)
   1.0288e-10 prot_C5DRV7 [cytoplasm] + pmet_r_3890 [endoplasmic reticulum membrane] => phosphatidylethanolamine (1-16:1, 2-18:1) [cell envelope]
   Genes: C5DRV7_ZYGRC

1512. phosphatidylethanolamine (1-18:0, 2-18:1) transport, Golgi membrane-ER membrane (No2)
   1.0288e-10 prot_C5DRV7 [cytoplasm] + pmet_r_3827 [Golgi membrane] => phosphatidylethanolamine (1-18:0, 2-18:1) [endoplasmic reticulum membrane]
   Genes: C5DRV7_ZYGRC

1513. phosphatidylethanolamine (1-18:0, 2-18:1) [endoplasmic reticulum membrane] SLIME rxn
   phosphatidylethanolamine (1-18:0, 2-18:1) [endoplasmic reticulum membrane] => 0.746062 phosphatidylethanolamine backbone [endoplasmic reticulum membrane] + 0.284483 C18:0 chain [cytoplasm] + 0.282467 C18:1 chain [cytoplasm]
   Note: NOTES: pseudo-reaction part of the SLIMEr formalism (PR #112); units in mg/gDWh

1514. phosphatidylethanolamine (1-18:0, 2-18:1) transport, ER membrane-lipid particle
   phosphatidylethanolamine (1-18:0, 2-18:1) [endoplasmic reticulum membrane] => phosphatidylethanolamine (1-18:0, 2-18:1) [lipid particle]

1515. phosphatidylethanolamine (1-18:0, 2-18:1) transport, ER membrane-lipid particle (reversible)
   phosphatidylethanolamine (1-18:0, 2-18:1) [lipid particle] => phosphatidylethanolamine (1-18:0, 2-18:1) [endoplasmic reticulum membrane]

1516. phosphatidylethanolamine (1-18:0, 2-18:1) transport, mitochondrial membrane-ER membrane (reversible)
   phosphatidylethanolamine (1-18:0, 2-18:1) [endoplasmic reticulum membrane] => phosphatidylethanolamine (1-18:0, 2-18:1) [mitochondrial membrane]

1517. phosphatidylethanolamine (1-18:0, 2-18:1) transport, mitochondrial membrane-ER membrane
   phosphatidylethanolamine (1-18:0, 2-18:1) [mitochondrial membrane] => phosphatidylethanolamine (1-18:0, 2-18:1) [endoplasmic reticulum membrane]

1518. phosphatidylethanolamine (1-18:0, 2-18:1) transport, vacuolar membrane-ER membrane (reversible)
   phosphatidylethanolamine (1-18:0, 2-18:1) [endoplasmic reticulum membrane] => phosphatidylethanolamine (1-18:0, 2-18:1) [vacuolar membrane]

1519. phosphatidylethanolamine (1-18:0, 2-18:1) transport, vacuolar membrane-ER membrane
   phosphatidylethanolamine (1-18:0, 2-18:1) [vacuolar membrane] => phosphatidylethanolamine (1-18:0, 2-18:1) [endoplasmic reticulum membrane]

1520. phosphatidylethanolamine (1-18:0, 2-18:1) transport, ER membrane-cell envelope (arm)
   phosphatidylethanolamine (1-18:0, 2-18:1) => pmet_r_3891  (endoplasmic reticulum membrane)
   Genes: C5DVA6_ZYGRC or C5DRV7_ZYGRC

1521. phosphatidylethanolamine (1-18:0, 2-18:1) transport, ER membrane-cell envelope (No1)
   1.0288e-10 prot_C5DVA6 [cytoplasm] + pmet_r_3891 [endoplasmic reticulum membrane] => phosphatidylethanolamine (1-18:0, 2-18:1) [cell envelope]
   Genes: C5DVA6_ZYGRC

1522. phosphatidylethanolamine (1-18:0, 2-18:1) transport, ER membrane-cell envelope (reversible) (arm)
   phosphatidylethanolamine (1-18:0, 2-18:1) => pmet_r_3891_REV  (cell envelope)
   Genes: C5DVA6_ZYGRC or C5DRV7_ZYGRC

1523. phosphatidylethanolamine (1-18:0, 2-18:1) transport, ER membrane-cell envelope (reversible) (No1)
   1.0288e-10 prot_C5DVA6 [cytoplasm] + pmet_r_3891_REV [cell envelope] => phosphatidylethanolamine (1-18:0, 2-18:1) [endoplasmic reticulum membrane]
   Genes: C5DVA6_ZYGRC

1524. phosphatidylethanolamine (1-18:0, 2-18:1) transport, Golgi membrane-ER membrane (reversible) (arm)
   phosphatidylethanolamine (1-18:0, 2-18:1) => pmet_r_3827_REV  (endoplasmic reticulum membrane)
   Genes: C5DVA6_ZYGRC or C5DRV7_ZYGRC

1525. phosphatidylethanolamine (1-18:0, 2-18:1) transport, Golgi membrane-ER membrane (reversible) (No1)
   1.0288e-10 prot_C5DVA6 [cytoplasm] + pmet_r_3827_REV [endoplasmic reticulum membrane] => phosphatidylethanolamine (1-18:0, 2-18:1) [Golgi membrane]
   Genes: C5DVA6_ZYGRC

1526. phosphatidylethanolamine (1-18:0, 2-18:1) transport, Golgi membrane-ER membrane (arm)
   phosphatidylethanolamine (1-18:0, 2-18:1) => pmet_r_3827  (Golgi membrane)
   Genes: C5DVA6_ZYGRC or C5DRV7_ZYGRC

1527. phosphatidylethanolamine (1-18:0, 2-18:1) transport, Golgi membrane-ER membrane (No1)
   1.0288e-10 prot_C5DVA6 [cytoplasm] + pmet_r_3827 [Golgi membrane] => phosphatidylethanolamine (1-18:0, 2-18:1) [endoplasmic reticulum membrane]
   Genes: C5DVA6_ZYGRC

1528. phosphatidylethanolamine (1-18:0, 2-18:1) transport, Golgi membrane-ER membrane (reversible) (No2)
   1.0288e-10 prot_C5DRV7 [cytoplasm] + pmet_r_3827_REV [endoplasmic reticulum membrane] => phosphatidylethanolamine (1-18:0, 2-18:1) [Golgi membrane]
   Genes: C5DRV7_ZYGRC

1529. phosphatidylethanolamine (1-18:0, 2-18:1) transport, ER membrane-cell envelope (reversible) (No2)
   1.0288e-10 prot_C5DRV7 [cytoplasm] + pmet_r_3891_REV [cell envelope] => phosphatidylethanolamine (1-18:0, 2-18:1) [endoplasmic reticulum membrane]
   Genes: C5DRV7_ZYGRC

1530. phosphatidylethanolamine (1-18:0, 2-18:1) transport, ER membrane-cell envelope (No2)
   1.0288e-10 prot_C5DRV7 [cytoplasm] + pmet_r_3891 [endoplasmic reticulum membrane] => phosphatidylethanolamine (1-18:0, 2-18:1) [cell envelope]
   Genes: C5DRV7_ZYGRC

1531. phosphatidylethanolamine (1-18:1, 2-18:1) transport, Golgi membrane-ER membrane (No2)
   1.0288e-10 prot_C5DRV7 [cytoplasm] + pmet_r_3828 [Golgi membrane] => phosphatidylethanolamine (1-18:1, 2-18:1) [endoplasmic reticulum membrane]
   Genes: C5DRV7_ZYGRC

1532. phosphatidylethanolamine (1-18:1, 2-18:1) [endoplasmic reticulum membrane] SLIME rxn
   phosphatidylethanolamine (1-18:1, 2-18:1) [endoplasmic reticulum membrane] => 0.744046 phosphatidylethanolamine backbone [endoplasmic reticulum membrane] + 0.564934 C18:1 chain [cytoplasm]
   Note: NOTES: pseudo-reaction part of the SLIMEr formalism (PR #112); units in mg/gDWh

1533. phosphatidylethanolamine (1-18:1, 2-18:1) transport, ER membrane-lipid particle
   phosphatidylethanolamine (1-18:1, 2-18:1) [endoplasmic reticulum membrane] => phosphatidylethanolamine (1-18:1, 2-18:1) [lipid particle]

1534. phosphatidylethanolamine (1-18:1, 2-18:1) transport, ER membrane-lipid particle (reversible)
   phosphatidylethanolamine (1-18:1, 2-18:1) [lipid particle] => phosphatidylethanolamine (1-18:1, 2-18:1) [endoplasmic reticulum membrane]

1535. phosphatidylethanolamine (1-18:1, 2-18:1) transport, mitochondrial membrane-ER membrane (reversible)
   phosphatidylethanolamine (1-18:1, 2-18:1) [endoplasmic reticulum membrane] => phosphatidylethanolamine (1-18:1, 2-18:1) [mitochondrial membrane]

1536. phosphatidylethanolamine (1-18:1, 2-18:1) transport, mitochondrial membrane-ER membrane
   phosphatidylethanolamine (1-18:1, 2-18:1) [mitochondrial membrane] => phosphatidylethanolamine (1-18:1, 2-18:1) [endoplasmic reticulum membrane]

1537. phosphatidylethanolamine (1-18:1, 2-18:1) transport, vacuolar membrane-ER membrane (reversible)
   phosphatidylethanolamine (1-18:1, 2-18:1) [endoplasmic reticulum membrane] => phosphatidylethanolamine (1-18:1, 2-18:1) [vacuolar membrane]

1538. phosphatidylethanolamine (1-18:1, 2-18:1) transport, vacuolar membrane-ER membrane
   phosphatidylethanolamine (1-18:1, 2-18:1) [vacuolar membrane] => phosphatidylethanolamine (1-18:1, 2-18:1) [endoplasmic reticulum membrane]

1539. phosphatidylethanolamine (1-18:1, 2-18:1) transport, ER membrane-cell envelope (arm)
   phosphatidylethanolamine (1-18:1, 2-18:1) => pmet_r_3892  (endoplasmic reticulum membrane)
   Genes: C5DVA6_ZYGRC or C5DRV7_ZYGRC

1540. phosphatidylethanolamine (1-18:1, 2-18:1) transport, ER membrane-cell envelope (No1)
   1.0288e-10 prot_C5DVA6 [cytoplasm] + pmet_r_3892 [endoplasmic reticulum membrane] => phosphatidylethanolamine (1-18:1, 2-18:1) [cell envelope]
   Genes: C5DVA6_ZYGRC

1541. phosphatidylethanolamine (1-18:1, 2-18:1) transport, ER membrane-cell envelope (reversible) (arm)
   phosphatidylethanolamine (1-18:1, 2-18:1) => pmet_r_3892_REV  (cell envelope)
   Genes: C5DVA6_ZYGRC or C5DRV7_ZYGRC

1542. phosphatidylethanolamine (1-18:1, 2-18:1) transport, ER membrane-cell envelope (reversible) (No1)
   1.0288e-10 prot_C5DVA6 [cytoplasm] + pmet_r_3892_REV [cell envelope] => phosphatidylethanolamine (1-18:1, 2-18:1) [endoplasmic reticulum membrane]
   Genes: C5DVA6_ZYGRC

1543. phosphatidylethanolamine (1-18:1, 2-18:1) transport, Golgi membrane-ER membrane (reversible) (arm)
   phosphatidylethanolamine (1-18:1, 2-18:1) => pmet_r_3828_REV  (endoplasmic reticulum membrane)
   Genes: C5DVA6_ZYGRC or C5DRV7_ZYGRC

1544. phosphatidylethanolamine (1-18:1, 2-18:1) transport, Golgi membrane-ER membrane (reversible) (No1)
   1.0288e-10 prot_C5DVA6 [cytoplasm] + pmet_r_3828_REV [endoplasmic reticulum membrane] => phosphatidylethanolamine (1-18:1, 2-18:1) [Golgi membrane]
   Genes: C5DVA6_ZYGRC

1545. phosphatidylethanolamine (1-18:1, 2-18:1) transport, Golgi membrane-ER membrane (arm)
   phosphatidylethanolamine (1-18:1, 2-18:1) => pmet_r_3828  (Golgi membrane)
   Genes: C5DVA6_ZYGRC or C5DRV7_ZYGRC

1546. phosphatidylethanolamine (1-18:1, 2-18:1) transport, Golgi membrane-ER membrane (No1)
   1.0288e-10 prot_C5DVA6 [cytoplasm] + pmet_r_3828 [Golgi membrane] => phosphatidylethanolamine (1-18:1, 2-18:1) [endoplasmic reticulum membrane]
   Genes: C5DVA6_ZYGRC

1547. phosphatidylethanolamine (1-18:1, 2-18:1) transport, Golgi membrane-ER membrane (reversible) (No2)
   1.0288e-10 prot_C5DRV7 [cytoplasm] + pmet_r_3828_REV [endoplasmic reticulum membrane] => phosphatidylethanolamine (1-18:1, 2-18:1) [Golgi membrane]
   Genes: C5DRV7_ZYGRC

1548. phosphatidylethanolamine (1-18:1, 2-18:1) transport, ER membrane-cell envelope (reversible) (No2)
   1.0288e-10 prot_C5DRV7 [cytoplasm] + pmet_r_3892_REV [cell envelope] => phosphatidylethanolamine (1-18:1, 2-18:1) [endoplasmic reticulum membrane]
   Genes: C5DRV7_ZYGRC

1549. phosphatidylethanolamine (1-18:1, 2-18:1) transport, ER membrane-cell envelope (No2)
   1.0288e-10 prot_C5DRV7 [cytoplasm] + pmet_r_3892 [endoplasmic reticulum membrane] => phosphatidylethanolamine (1-18:1, 2-18:1) [cell envelope]
   Genes: C5DRV7_ZYGRC

1550. O-Phosphoryl-Ethanolamine transport in via proton symport (No2)
   0.00012237 prot_C5DRV7 [cytoplasm] + pmet_r_4457 [extracellular] => H+ [cytoplasm] + O-phosphoethanolamine [cytoplasm]
   Genes: C5DRV7_ZYGRC

1551. O-phosphoethanolamine transport
   H+ [cytoplasm] + O-phosphoethanolamine [cytoplasm] => H+ [endoplasmic reticulum] + O-phosphoethanolamine [endoplasmic reticulum]
   Note: NOTES: added after Gapfilling (PR #185); MNXR135002

1552. O-phosphoethanolamine transport (reversible)
   H+ [endoplasmic reticulum] + O-phosphoethanolamine [endoplasmic reticulum] => H+ [cytoplasm] + O-phosphoethanolamine [cytoplasm]
   Note: NOTES: added after Gapfilling (PR #185); MNXR135002

1553. O-Phosphoryl-Ethanolamine transport in via proton symport (reversible) (arm)
   H+ + O-phosphoethanolamine => pmet_r_4457_REV  (cytoplasm)
   Genes: C5DVA6_ZYGRC or C5DRV7_ZYGRC

1554. O-Phosphoryl-Ethanolamine transport in via proton symport (reversible) (No1)
   0.00012237 prot_C5DVA6 [cytoplasm] + pmet_r_4457_REV [cytoplasm] => H+ [extracellular] + O-phosphoethanolamine [extracellular]
   Genes: C5DVA6_ZYGRC

1555. O-Phosphoryl-Ethanolamine transport in via proton symport (arm)
   H+ + O-phosphoethanolamine => pmet_r_4457  (extracellular)
   Genes: C5DVA6_ZYGRC or C5DRV7_ZYGRC

1556. O-Phosphoryl-Ethanolamine transport in via proton symport (No1)
   0.00012237 prot_C5DVA6 [cytoplasm] + pmet_r_4457 [extracellular] => H+ [cytoplasm] + O-phosphoethanolamine [cytoplasm]
   Genes: C5DVA6_ZYGRC

1557. O-Phosphoryl-Ethanolamine transport in via proton symport (reversible) (No2)
   0.00012237 prot_C5DRV7 [cytoplasm] + pmet_r_4457_REV [cytoplasm] => H+ [extracellular] + O-phosphoethanolamine [extracellular]
   Genes: C5DRV7_ZYGRC

1558. draw_prot_C5DRW6
   26.3732 prot_pool => prot_C5DRW6  (cytoplasm)
   Genes: C5DRW6_ZYGRC

1559. draw_prot_C5DRZ1
   32.3186 prot_pool => prot_C5DRZ1  (cytoplasm)
   Genes: C5DRZ1_ZYGRC

1560. draw_prot_C5DRZ2
   47.3236 prot_pool => prot_C5DRZ2  (cytoplasm)
   Genes: C5DRZ2_ZYGRC

1561. draw_prot_C5DS14
   128.579 prot_pool => prot_C5DS14  (cytoplasm)
   Genes: C5DS14_ZYGRC

1562. 4PP-IP5 depyrophosphorylation to IP6 (No1)
   pmet_r_0073 + 7.3099e-06 prot_C5DS14 => 2 H+ + myo-inositol hexakisphosphate + phosphate  (cytoplasm)
   Genes: C5DS14_ZYGRC

1563. inositol hexakisphosphate transport
   myo-inositol hexakisphosphate [cytoplasm] => myo-inositol hexakisphosphate [nucleus]

1564. inositol hexakisphosphate transport (reversible)
   myo-inositol hexakisphosphate [nucleus] => myo-inositol hexakisphosphate [cytoplasm]

1565. myo-inositol phosphate transport via diffusion (extracellular to periplasm) (reversible)
   myo-inositol hexakisphosphate [cytoplasm] => myo-inositol hexakisphosphate [extracellular]
   Note: NOTES: added after the Biolog update (PR #149); seed:rxn08925;myo-inositol hexakisphosphate_P Source

1566. myo-inositol phosphate transport via diffusion (extracellular to periplasm)
   myo-inositol hexakisphosphate [extracellular] => myo-inositol hexakisphosphate [cytoplasm]
   Note: NOTES: added after the Biolog update (PR #149); seed:rxn08925;myo-inositol hexakisphosphate_P Source

1567. 4PP-IP5 depyrophosphorylation to IP6 (reversible) (arm)
   2 H+ + myo-inositol hexakisphosphate + phosphate => pmet_r_0073_REV  (cytoplasm)
   Genes: C5DS14_ZYGRC or C5DTA5_ZYGRC

1568. 4PP-IP5 depyrophosphorylation to IP6 (reversible) (No1)
   7.3099e-06 prot_C5DS14 + pmet_r_0073_REV => 4-diphospho-1D-myo-inositol pentakisphosphate + H2O  (cytoplasm)
   Genes: C5DS14_ZYGRC

1569. 4PP-IP5 depyrophosphorylation to IP6 (arm)
   4-diphospho-1D-myo-inositol pentakisphosphate + H2O => pmet_r_0073  (cytoplasm)
   Genes: C5DS14_ZYGRC or C5DTA5_ZYGRC

1570. 4PP-IP5 depyrophosphorylation to IP6 (No2)
   pmet_r_0073 + 7.3099e-06 prot_C5DTA5 => 2 H+ + myo-inositol hexakisphosphate + phosphate  (cytoplasm)
   Genes: C5DTA5_ZYGRC

1571. 6PP-IP5 depyrophosphorylation to IP6 (reversible) (arm)
   2 H+ + myo-inositol hexakisphosphate + phosphate => pmet_r_0092_REV  (cytoplasm)
   Genes: C5DS14_ZYGRC or C5DTA5_ZYGRC

1572. 6PP-IP5 depyrophosphorylation to IP6 (reversible) (No1)
   7.3099e-06 prot_C5DS14 + pmet_r_0092_REV => 6-diphospho-1D-myo-inositol pentakisphosphate + H2O  (cytoplasm)
   Genes: C5DS14_ZYGRC

1573. 6PP-IP5 depyrophosphorylation to IP6 (arm)
   6-diphospho-1D-myo-inositol pentakisphosphate + H2O => pmet_r_0092  (cytoplasm)
   Genes: C5DS14_ZYGRC or C5DTA5_ZYGRC

1574. 6PP-IP5 depyrophosphorylation to IP6 (No1)
   7.3099e-06 prot_C5DS14 + pmet_r_0092 => 2 H+ + myo-inositol hexakisphosphate + phosphate  (cytoplasm)
   Genes: C5DS14_ZYGRC

1575. 6PP-IP5 depyrophosphorylation to IP6 (No2)
   7.3099e-06 prot_C5DTA5 + pmet_r_0092 => 2 H+ + myo-inositol hexakisphosphate + phosphate  (cytoplasm)
   Genes: C5DTA5_ZYGRC

1576. 6PP-IP5 depyrophosphorylation to IP6 (reversible) (No2)
   7.3099e-06 prot_C5DTA5 + pmet_r_0092_REV => 6-diphospho-1D-myo-inositol pentakisphosphate + H2O  (cytoplasm)
   Genes: C5DTA5_ZYGRC

1577. 4PP-IP5 depyrophosphorylation to IP6 (reversible) (No2)
   7.3099e-06 prot_C5DTA5 + pmet_r_0073_REV => 4-diphospho-1D-myo-inositol pentakisphosphate + H2O  (cytoplasm)
   Genes: C5DTA5_ZYGRC

1578. 5PP-IP5 pyrophosphorylation to 4,5-PP2-IP4 (No1)
   5-diphospho-1D-myo-inositol pentakisphosphate + 2 H+ + phosphate + 7.3099e-06 prot_C5DS14 => 4,5-bis(diphospho)-1D-myo-inositol tetrakisphosphate + H2O  (cytoplasm)
   Genes: C5DS14_ZYGRC

1579. 5PP-IP5 pyrophosphorylation to 4,5-PP2-IP4 (reversible) (No1)
   4,5-bis(diphospho)-1D-myo-inositol tetrakisphosphate + H2O + 7.3099e-06 prot_C5DS14 => 5-diphospho-1D-myo-inositol pentakisphosphate + 2 H+ + phosphate  (cytoplasm)
   Genes: C5DS14_ZYGRC

1580. 5-diphosphoinositol-1,2,3,4,6-pentakisphosphate diphosphohydrolase, EC 3.6.1.52, 3.6.1.60
   5-diphospho-1D-myo-inositol pentakisphosphate + H2O => 2 H+ + myo-inositol hexakisphosphate + phosphate  (cytoplasm)
   Genes: C5DTA5_ZYGRC

1581. 5PP-IP5 pyrophosphorylation to 5,6-PP2-IP4 (No1)
   5-diphospho-1D-myo-inositol pentakisphosphate + 2 H+ + phosphate + 7.3099e-06 prot_C5DS14 => 5,6-bis(diphospho)-1D-myo-inositol tetrakisphosphate + H2O  (cytoplasm)
   Genes: C5DS14_ZYGRC

1582. diphosphoinositol-1,3,4,6-tetrakisphosphate diphosphohydrolase, EC 3.6.1.52, 3.6.1.60
   5,6-bis(diphospho)-1D-myo-inositol tetrakisphosphate + 3 H2O => 6 H+ + myo-inositol 1,3,4,5,6-pentakisphosphate + 3 phosphate  (cytoplasm)
   Genes: C5DTA5_ZYGRC

1583. 1D-myo-inositol 1,3,4,5,6-pentakisphosphate diffusion
   myo-inositol 1,3,4,5,6-pentakisphosphate [cytoplasm] => myo-inositol 1,3,4,5,6-pentakisphosphate [nucleus]

1584. 1D-myo-inositol 1,3,4,5,6-pentakisphosphate diffusion (reversible)
   myo-inositol 1,3,4,5,6-pentakisphosphate [nucleus] => myo-inositol 1,3,4,5,6-pentakisphosphate [cytoplasm]

1585. 5PP-IP5 pyrophosphorylation to 5,6-PP2-IP4 (reversible) (No1)
   5,6-bis(diphospho)-1D-myo-inositol tetrakisphosphate + H2O + 7.3099e-06 prot_C5DS14 => 5-diphospho-1D-myo-inositol pentakisphosphate + 2 H+ + phosphate  (cytoplasm)
   Genes: C5DS14_ZYGRC

1586. draw_prot_C5DS17
   229.755 prot_pool => prot_C5DS17  (cytoplasm)
   Genes: C5DS17_ZYGRC

1587. draw_prot_C5DS52
   56.387 prot_pool => prot_C5DS52  (cytoplasm)
   Genes: C5DS52_ZYGRC

1588. draw_prot_C5DS58
   183.113 prot_pool => prot_C5DS58  (cytoplasm)
   Genes: C5DS58_ZYGRC

1589. draw_prot_C5DS77
   47.3641 prot_pool => prot_C5DS77  (cytoplasm)
   Genes: C5DS77_ZYGRC

1590. ATP:D-fructose 6-phosphotransferase (No1)
   ATP + D-fructose + 4.9781e-06 prot_C5DS77 => ADP + H+ + beta-D-Fructose 6-phosphate  (cytoplasm)
   Genes: C5DS77_ZYGRC

1591. ATP:D-fructose-6-phosphate 2-phosphotransferase, EC 2.7.1.105, 3.1.3.46
   ATP + beta-D-Fructose 6-phosphate => ADP + beta-D-fructose 2,6-bisphosphate + H+  (cytoplasm)
   Genes: ZYRO0A12628g [C5DNY4_ZYGRC]
   Note: NOTES: added after new annotation (PR #142)

1592. ATP:beta-D-glucose 6-phosphotransferase (No1)
   ATP + beta-D-Glucose + 4.9781e-06 prot_C5DS77 => ADP + H+ + beta-D-Glucose 6-phosphate  (cytoplasm)
   Genes: C5DS77_ZYGRC

1593. alpha-D-Glucose 6-phosphate ketol-isomerase (reversible) (No1)
   beta-D-Glucose 6-phosphate + 6.2282e-07 prot_C5DZA6 => alpha-D-Glucose 6-phosphate  (cytoplasm)
   Genes: ZYRO0G02794g [C5DZA6_ZYGRC]